Organism: Arsenicicoccus cauae. Proteins placed by automatic annotation (unreviewed entries).

Sub-pathway: L-serine from 3-phospho-D-glycerate
Step 1 of 3: phosphoglycerate dehydrogenase (EC 1.1.1.95); 2-oxoglutarate reductase (EC 1.1.1.399). Genes: serA (GGG17_06810, A0A6I3IGA4)
  (2R)-3-phosphoglycerate + NAD(+) = 3-phosphooxypyruvate + NADH + H(+) [RHEA:12641]
  (R)-2-hydroxyglutarate + NAD(+) = 2-oxoglutarate + NADH + H(+) [RHEA:49612]
Step 2 of 3: phosphoserine transaminase (EC 2.6.1.52). Genes: GGG17_02910 (A0A6I3IB64)
  O-phospho-L-serine + 2-oxoglutarate = 3-phosphooxypyruvate + L-glutamate [RHEA:14329]
  4-(phosphooxy)-L-threonine + 2-oxoglutarate = (R)-3-hydroxy-2-oxo-4-phosphooxybutanoate + L-glutamate [RHEA:16573]
Step 3 of 3: phosphoserine phosphatase (EC 3.1.3.3). Genes: serB (GGG17_13650, A0A6I3IG21)
  O-phospho-L-serine + H2O = L-serine + phosphate [RHEA:21208]
  O-phospho-D-serine + H2O = D-serine + phosphate [RHEA:24873]

Pathway: L-serine biosynthesis (amino-acid biosynthesis) in Arsenicicoccus cauae.
